RNA biosynthesis > transcriptional regulation > WRKY transcription factor activity
Anthoceros agrestis, MapMan bin assignment (PLAZA 5.0)

Identifier: 15.5.22
Parent bin: RNA biosynthesis > transcriptional regulation
Child terms with annotated genes: RNA biosynthesis > transcriptional regulation > WRKY transcription factor activity > transcription factor (WRKY) (5)

RNA biosynthesis > transcriptional regulation > WRKY transcription factor activity > transcription factor (WRKY) (5):
AagrBONN_evm.TU.Sc2ySwM_117.2893, AagrBONN_evm.TU.Sc2ySwM_228.3754, AagrBONN_evm.TU.Sc2ySwM_344.5207, AagrBONN_evm.TU.Sc2ySwM_368.1679, AagrBONN_evm.TU.Sc2ySwM_369.447
